Type IVB secretion/DNA transfer system in Desulfomonile tiedjei DSM 6799

Genome GCF_000266945.1 (Thermodesulfobacteriota); 1 of 7 orthologous groups present.

- DotG, Type IVB secretion/DNA transfer system protein DotG/IcmE, contains pentapeptide repeats (COG1357): DESTI_RS08600 (WP_014809577.1, 490 aa), DESTI_RS11380 (WP_014810110.1, 285 aa), DESTI_RS11650 (WP_014810161.1, 179 aa), DESTI_RS11670 (WP_014810165.1, 229 aa), DESTI_RS20600 (WP_014811914.1, 241 aa), DESTI_RS28215 (WP_014808068.1, 387 aa)
Not found in this genome: DotC (COG6034), DotD (COG6035), DotE (COG6036), DotF (COG6037), DotH (COG6038), DotN (COG6039)
